Glycerophospholipid metabolism in Planococcus koreensis

Class: Membrane lipid metabolism. Proteins placed by automatic annotation (unreviewed entries).

Member: glycerol-3-phosphate dehydrogenase [NAD(P)(+)] (EC 1.1.1.94); glycerol-3-phosphate dehydrogenase (NAD(+)) (EC 1.1.1.8). Genes: gpsA (HNQ44_000116, A0A7W8CPZ3)
  sn-glycerol 3-phosphate + NAD(+) = dihydroxyacetone phosphate + NADH + H(+) [RHEA:11092]
  sn-glycerol 3-phosphate + NADP(+) = dihydroxyacetone phosphate + NADPH + H(+) [RHEA:11096]
Member: heptaprenylglyceryl phosphate synthase (EC 2.5.1.n9). Genes: pcrB (HNQ44_003413, A0A7W8CV86)
  sn-glycerol 1-phosphate + all-trans-heptaprenyl diphosphate = 3-heptaprenyl-sn-glycero-1-phosphate + diphosphate [RHEA:33495]
